# Protein translocation > endoplasmic reticulum > co-translational insertion system > SRP (signal recognition particle) complex

Organism: Spirodela polyrhiza
Source: MapMan bin assignment (MapMan store resource 545)

Protein translocation > endoplasmic reticulum > co-translational insertion system > SRP (signal recognition particle) complex > component SRP19 (1):
- spipo24g0024100

Protein translocation > endoplasmic reticulum > co-translational insertion system > SRP (signal recognition particle) complex > component SRP72 (1):
- spipo20g0003900

Protein translocation > endoplasmic reticulum > co-translational insertion system > SRP (signal recognition particle) complex > component SRP9 (1):
- spipo2g0085000

Protein translocation > endoplasmic reticulum > co-translational insertion system > SRP (signal recognition particle) complex > component SRP14 (1):
spipo13g0013800

Protein translocation > endoplasmic reticulum > co-translational insertion system > SRP (signal recognition particle) complex > component SRP54 (1):
- spipo1g0094500

Protein translocation > endoplasmic reticulum > co-translational insertion system > SRP (signal recognition particle) complex > component SRP68 (1):
spipo6g0054800

Identifier: 23.3.1.1
Parent bin: Protein translocation > endoplasmic reticulum > co-translational insertion system
Child terms with annotated genes: Protein translocation > endoplasmic reticulum > co-translational insertion system > SRP (signal recognition particle) complex > component SRP19 (1); Protein translocation > endoplasmic reticulum > co-translational insertion system > SRP (signal recognition particle) complex > component SRP72 (1); Protein translocation > endoplasmic reticulum > co-translational insertion system > SRP (signal recognition particle) complex > component SRP9 (1); Protein translocation > endoplasmic reticulum > co-translational insertion system > SRP (signal recognition particle) complex > component SRP14 (1); Protein translocation > endoplasmic reticulum > co-translational insertion system > SRP (signal recognition particle) complex > component SRP54 (1); Protein translocation > endoplasmic reticulum > co-translational insertion system > SRP (signal recognition particle) complex > component SRP68 (1)
